Pyridoxal 5'-phosphate biosynthesis in Thermosphaera aggregans DSM 11486

Class: Cofactor biosynthesis. Proteins placed by automatic annotation (unreviewed entries).

Member: pyridoxal 5'-phosphate synthase (glutamine hydrolyzing) (EC 4.3.3.6). Genes: pdxS (Tagg_0016, D5TZJ8)
  aldehydo-D-ribose 5-phosphate + D-glyceraldehyde 3-phosphate + L-glutamine = pyridoxal 5'-phosphate + L-glutamate + phosphate + 3 H2O + H(+) [RHEA:31507]
Member: pyridoxal 5'-phosphate synthase (glutamine hydrolyzing) (EC 4.3.3.6); glutaminase (EC 3.5.1.2). Genes: pdxT (Tagg_0015, D5TZJ7)
  aldehydo-D-ribose 5-phosphate + D-glyceraldehyde 3-phosphate + L-glutamine = pyridoxal 5'-phosphate + L-glutamate + phosphate + 3 H2O + H(+) [RHEA:31507]
  L-glutamine + H2O = L-glutamate + NH4(+) [RHEA:15889]
